superpathway of nicotine biosynthesis in Halopteris paniculata
Subsystem of phaeogem Halopteris paniculata, a genome-scale metabolic model of Halopteris paniculata. It holds 3 reactions and 8 genes.

- L-aspartate + dioxygen → H+ + 2-iminosuccinate + hydrogen peroxide in the cytosol. L-aspartate oxidase, encoded by (H_paniculata_contig41762_10725_1 and H_paniculata_contig18286_4471_1) or (H_paniculata_contig18286_4471_1).
- 2-iminosuccinate + glycerone phosphate → quinolinate + 2 H2O + phosphate in the cytosol. quinolinate synthase, encoded by H_paniculata_contig12768_1737_1.
- 5-phospho-α-D-ribose 1-diphosphate + quinolinate + 2 H+ → β-nicotinate D-ribonucleotide + diphosphate + CO2 in the cytosol. Nicotinate-nucleotide:pyrophosphate phosphoribosyltransferase, encoded by (H_paniculata_contig1840_4512_1 and H_paniculata_contig6836_14758_1) or (H_paniculata_contig18286_4471_1) or (H_paniculata_contig1840_4512_1) or (H_paniculata_contig6836_14758_1) or (H_paniculata_contig157_3305_1) or (H_paniculata_contig18407_4516_1) or (H_paniculata_contig157_3307_1 and H_paniculata_contig157_3305_1).

Genes: H_paniculata_contig41762_10725_1, H_paniculata_contig18286_4471_1, H_paniculata_contig12768_1737_1, H_paniculata_contig1840_4512_1, H_paniculata_contig6836_14758_1, H_paniculata_contig157_3305_1, H_paniculata_contig18407_4516_1, H_paniculata_contig157_3307_1